Organism: Armillaria ostoyae. Proteins placed by automatic annotation (unreviewed entries).

Sub-pathway: (S)-dihydroorotate from bicarbonate
Step 2 of 3: aspartate carbamoyltransferase (EC 2.1.3.2); carbamoyl-phosphate synthase (glutamine-hydrolyzing) (EC 6.3.5.5); carbamoyl-phosphate synthase (ammonia) (EC 6.3.4.16); glutaminase (EC 3.5.1.2). Genes: ARMOST_09992 (A0A284RD39)
  carbamoyl phosphate + L-aspartate = N-carbamoyl-L-aspartate + phosphate + H(+) [RHEA:20013]
  hydrogencarbonate + L-glutamine + 2 ATP + H2O = carbamoyl phosphate + L-glutamate + 2 ADP + phosphate + 2 H(+) [RHEA:18633]
  hydrogencarbonate + NH4(+) + 2 ATP = carbamoyl phosphate + 2 ADP + phosphate + 2 H(+) [RHEA:18029]
  L-glutamine + H2O = L-glutamate + NH4(+) [RHEA:15889]

Sub-pathway: orotate from (S)-dihydroorotate (quinone route)
Step 1 of 1: dihydroorotate dehydrogenase (quinone) (EC 1.3.5.2). Genes: ARMOST_09802 (A0A284RCL0)
  (S)-dihydroorotate + a quinone = orotate + a quinol [RHEA:30187]

Sub-pathway: UMP from orotate
Step 2 of 2: orotidine-5'-phosphate decarboxylase (EC 4.1.1.23). Genes: ARMOST_05171 (A0A284QZF1)
  orotidine 5'-phosphate + H(+) = UMP + CO2 [RHEA:11596]

Not placed at a step:
Other members. Genes: ARMOST_05563 (A0A284R0I5), ARMOST_07431 (A0A284R5T2), ARMOST_08636 (A0A284R985), ARMOST_09991 (A0A284RD18)

Pathway: UMP biosynthesis via de novo pathway (pyrimidine metabolism) in Armillaria ostoyae.
